AMP biosynthesis via de novo pathway in Botrytis tulipae

Class: Purine metabolism. Proteins placed by automatic annotation (unreviewed entries).

Sub-pathway: AMP from IMP
Step 1 of 2: adenylosuccinate synthase (EC 6.3.4.4). Genes: BTUL_0178g00110 (A0A4Z1EA99)
  IMP + L-aspartate + GTP = N(6)-(1,2-dicarboxyethyl)-AMP + GDP + phosphate + 2 H(+) [RHEA:15753]
Step 2 of 2: adenylosuccinate lyase (EC 4.3.2.2). Genes: BTUL_0021g00020 (A0A4Z1EXL5)
  (2S)-2-[5-amino-1-(5-phospho-beta-D-ribosyl)imidazole-4-carboxamido]succinate = 5-amino-1-(5-phospho-beta-D-ribosyl)imidazole-4-carboxamide + fumarate [RHEA:23920]
  N(6)-(1,2-dicarboxyethyl)-AMP = fumarate + AMP [RHEA:16853]
